Coenzyme A biosynthesis in Bradyrhizobium jicamae

Class: Cofactor biosynthesis. Proteins placed by automatic annotation (unreviewed entries).

Sub-pathway: CoA from (R)-pantothenate
Step 1 of 5: pantothenate kinase (EC 2.7.1.33). Genes: coaA (CQ12_22930, A0A0R3LVQ3)
  (R)-pantothenate + ATP = (R)-4'-phosphopantothenate + ADP + H(+) [RHEA:16373]
Step 3 of 5: phosphopantothenoylcysteine decarboxylase (EC 4.1.1.36); phosphopantothenate--cysteine ligase (CTP) (EC 6.3.2.5). Genes: coaBC (CQ12_24120, A0A0R3L8I7)
  N-[(R)-4-phosphopantothenoyl]-L-cysteine + H(+) = (R)-4'-phosphopantetheine + CO2 [RHEA:16793]
  (R)-4'-phosphopantothenate + L-cysteine + CTP = N-[(R)-4-phosphopantothenoyl]-L-cysteine + CMP + diphosphate + H(+) [RHEA:19397]
Step 4 of 5: pantetheine-phosphate adenylyltransferase (EC 2.7.7.3). Genes: coaD (CQ12_22335, A0A0R3KCP7)
  (R)-4'-phosphopantetheine + ATP + H(+) = 3'-dephospho-CoA + diphosphate [RHEA:19801]
Step 5 of 5: dephospho-CoA kinase (EC 2.7.1.24). Genes: coaE (CQ12_23015, A0A0R3M4D9)
  3'-dephospho-CoA + ATP = ADP + CoA + H(+) [RHEA:18245]
